(R)-mevalonate degradation in Mangrovimonas yunxiaonensis

Class: Metabolic intermediate metabolism. Proteins placed by automatic annotation (unreviewed entries).

Sub-pathway: (S)-3-hydroxy-3-methylglutaryl-CoA from (R)-mevalonate
Step 1 of 1: hydroxymethylglutaryl-CoA reductase (EC 1.1.1.88). Genes: IA57_07310 (A0A084TLP2)
  (R)-mevalonate + 2 NAD(+) + CoA = (3S)-3-hydroxy-3-methylglutaryl-CoA + 2 NADH + 2 H(+) [RHEA:14833]
